Pathway: Arginine and proline metabolism - Atrimonas thermophila
KEGG pathway atho00330
Organism: Atrimonas thermophila (Prokaryotes > Bacteria > Atribacterota > Atrimonas)
Projected from a reference pathway through KEGG orthologs, so not all of it need apply to this organism.
Class: Metabolism > Amino acid metabolism

[Proline biosynthesis, glutamate => proline (module M00015, complete in this genome)]
Step 1: L-Glutamate => L-Glutamyl 5-phosphate. ATP + L-Glutamate <=> ADP + L-Glutamyl 5-phosphate (R00239, EC 2.7.2.11). Catalysed by glutamate 5-kinase: proB (M15_12570).
Step 2: L-Glutamyl 5-phosphate => L-Glutamate 5-semialdehyde. L-Glutamate 5-semialdehyde + Orthophosphate + NADP+ <=> L-Glutamyl 5-phosphate + NADPH + H+ (R03313, EC 1.2.1.41). Catalysed by glutamate-5-semialdehyde dehydrogenase: M15_12560.
Step 3: L-Glutamate 5-semialdehyde <=> (S)-1-Pyrroline-5-carboxylate. L-Glutamate 5-semialdehyde <=> (S)-1-Pyrroline-5-carboxylate + H2O (R03314). Non-enzymatic.
Step 4: (S)-1-Pyrroline-5-carboxylate <=> L-Proline. L-Proline + NADP+ <=> (S)-1-Pyrroline-5-carboxylate + NADPH + H+ (R01251, EC 1.5.1.2). Catalysed by pyrroline-5-carboxylate reductase: proC (M15_08730).

[Polyamine biosynthesis, arginine => agmatine => putrescine => spermidine (module M00133, partly present)]
Step 1: L-Arginine => Agmatine. Reaction R00566. No gene is listed for this step.
Step 2: Agmatine => Putrescine. Reaction R01157. No gene is listed for this step.
Step 3: New starting compound: S-Adenosyl-L-methionine => S-Adenosylmethioninamine. S-Adenosyl-L-methionine + H+ <=> S-Adenosylmethioninamine + CO2 (R00178, EC 4.1.1.50). Catalysed by S-adenosylmethionine decarboxylase: speD_1 (M15_14850), speD_2 (M15_21650).
Step 4: S-Adenosylmethioninamine + Putrescine => Spermidine. S-Adenosylmethioninamine + Putrescine <=> 5'-Methylthioadenosine + Spermidine (R01920, EC 2.5.1.16). Catalysed by spermidine synthase: speE (M15_21660).

[Further reactions]
- (S)-1-Pyrroline-5-carboxylate <=> L-Proline. L-Proline + NAD+ <=> (S)-1-Pyrroline-5-carboxylate + NADH + H+ (R01248, EC 1.5.1.2). Catalysed by pyrroline-5-carboxylate reductase: proC.
- L-Ornithine => Putrescine. L-Ornithine <=> Putrescine + CO2 (R00670, EC 4.1.1.17). Catalysed by ornithine decarboxylase: M15_19720.
- Putrescine => 4-Aminobutyraldehyde. Putrescine + 2-Oxoglutarate <=> 4-Aminobutyraldehyde + L-Glutamate (R01155, EC 2.6.1.82). Catalysed by putrescine aminotransferase: M15_02030.
- Creatinine <=> Creatine. Creatinine + H2O <=> Creatine (R01884, EC 3.5.2.10). Catalysed by creatinine amidohydrolase: M15_11160, M15_13140.
- L-1-Pyrroline-3-hydroxy-5-carboxylate => Hydroxyproline. Hydroxyproline + NAD+ <=> L-1-Pyrroline-3-hydroxy-5-carboxylate + NADH + H+ (R03291, EC 1.5.1.2). Catalysed by pyrroline-5-carboxylate reductase: proC.
- L-1-Pyrroline-3-hydroxy-5-carboxylate => Hydroxyproline. Hydroxyproline + NADP+ <=> L-1-Pyrroline-3-hydroxy-5-carboxylate + NADPH + H+ (R03293, EC 1.5.1.2). Catalysed by pyrroline-5-carboxylate reductase: proC.
- L-erythro-4-Hydroxyglutamate => (4R)-4-Hydroxy-2-oxoglutarate. L-erythro-4-Hydroxyglutamate + 2-Oxoglutarate <=> (4R)-4-Hydroxy-2-oxoglutarate + L-Glutamate (R05052, EC 2.6.1.1). Catalysed by aspartate aminotransferase: M15_19970, M15_20750.

[Compounds on the reference map, across all species]
Peptide; S-Adenosyl-L-methionine; Pyruvate; L-Glutamate; Glyoxylate; L-Arginine; L-Ornithine; Urea; Putrescine; L-Proline; Agmatine; Sarcosine; p-Coumaroyl-CoA; Creatine; Spermidine; 4-Aminobutanoate; Feruloyl-CoA; 5-Aminopentanoate; N-Carbamoylputrescine; L-Aspartate 4-semialdehyde; Nitric oxide; 4-Aminobutyraldehyde; Guanidinoacetate; Spermine; D-Proline; Creatinine; Homocarnosine; 1,3-Diaminopropane; 4-Guanidinobutanoate; N-Carbamoylsarcosine; 5-Amino-2-oxopentanoic acid; S-Adenosylmethioninamine; Hydroxyproline; L-Glutamate 5-semialdehyde; N-Acetyl-L-glutamate 5-semialdehyde; Nopaline; Phosphocreatine; N-Methylhydantoin; 4-Guanidinobutanal; N-Acetylputrescine; 4-Acetamidobutanoate; 4-Guanidinobutanamide; Phosphoguanidinoacetate; L-Glutamyl 5-phosphate; N2-Succinyl-L-arginine; Norspermidine; N2-Succinyl-L-ornithine; 1-Pyrroline-2-carboxylate; 5-Guanidino-2-oxopentanoate; (S)-1-Pyrroline-5-carboxylate; Octopine; L-1-Pyrroline-3-hydroxy-5-carboxylate; trans-3-Hydroxy-L-proline; N-Succinyl-L-glutamate; N-Succinyl-L-glutamate 5-semialdehyde; N(omega)-Hydroxyarginine; N4-Acetylaminobutanal; L-4-Hydroxyglutamate semialdehyde; L-Arginine phosphate; (4R)-4-Hydroxy-2-oxoglutarate; L-erythro-4-Hydroxyglutamate; Feruloylputrescine; gamma-L-Glutamylputrescine; gamma-Glutamyl-gamma-aminobutyraldehyde; 4-(L-gamma-Glutamylamino)butanoate; Carboxyspermidine; Carboxynorspermidine; p-Coumaroylputrescine; cis-3-Hydroxy-L-proline; N1-(3-Aminopropyl)agmatine; N1-[(S)-3-amino-3-carboxypropyl]agmatine

[Modules complete in this genome]
- Proline biosynthesis, glutamate => proline (M00015)

[Related pathways]
- Citrate cycle (TCA cycle); Arginine biosynthesis; Alanine, aspartate and glutamate metabolism; Glycine, serine and threonine metabolism; Cysteine and methionine metabolism; Lysine degradation; D-Amino acid metabolism; Glutathione metabolism; Glyoxylate and dicarboxylate metabolism; Butanoate metabolism; Pantothenate and CoA biosynthesis
